UMP biosynthesis via de novo pathway in Candidatus Reidiella endopervernicosa

Class: Pyrimidine metabolism. Proteins placed by automatic annotation (unreviewed entries).

Sub-pathway: (S)-dihydroorotate from bicarbonate
Step 1 of 3: carbamoyl-phosphate synthase (glutamine-hydrolyzing) (EC 6.3.5.5); glutaminase (EC 3.5.1.2). Genes: carA (HUE57_09420, A0A6N0HVU1)
  hydrogencarbonate + L-glutamine + 2 ATP + H2O = carbamoyl phosphate + L-glutamate + 2 ADP + phosphate + 2 H(+) [RHEA:18633]
  L-glutamine + H2O = L-glutamate + NH4(+) [RHEA:15889]
Step 1 of 3: carbamoyl-phosphate synthase (glutamine-hydrolyzing) (EC 6.3.5.5); carbamoyl-phosphate synthase (ammonia) (EC 6.3.4.16). Genes: carB (HUE57_09425, A0A6N0HW34)
  hydrogencarbonate + L-glutamine + 2 ATP + H2O = carbamoyl phosphate + L-glutamate + 2 ADP + phosphate + 2 H(+) [RHEA:18633]
  hydrogencarbonate + NH4(+) + 2 ATP = carbamoyl phosphate + 2 ADP + phosphate + 2 H(+) [RHEA:18029]
Step 2 of 3: aspartate carbamoyltransferase (EC 2.1.3.2). Genes: pyrB (HUE57_00290, A0A6N0HRB7)
  carbamoyl phosphate + L-aspartate = N-carbamoyl-L-aspartate + phosphate + H(+) [RHEA:20013]
Step 3 of 3: dihydroorotase (EC 3.5.2.3). Genes: pyrC (HUE57_15995, A0A6N0HZ67)
  (S)-dihydroorotate + H2O = N-carbamoyl-L-aspartate + H(+) [RHEA:24296]

Sub-pathway: UMP from orotate
Step 1 of 2: orotate phosphoribosyltransferase (EC 2.4.2.10). Genes: pyrE (HUE57_05410, A0A6N0I0N0)
  orotidine 5'-phosphate + diphosphate = orotate + 5-phospho-alpha-D-ribose 1-diphosphate [RHEA:10380]
Step 2 of 2: orotidine-5'-phosphate decarboxylase (EC 4.1.1.23). Genes: pyrF (HUE57_10495, A0A6N0HWE1)
  orotidine 5'-phosphate + H(+) = UMP + CO2 [RHEA:11596]

Not placed at a step:
Member. Genes: pyrD (HUE57_03425, A0A6N0HSV9)
  (S)-dihydroorotate + A = orotate + AH2 [RHEA:18073]
Other members. Genes: HUE57_13135 (A0A6N0HXN3)
